# Monoterpenoid biosynthesis - Prunus mume (Japanese apricot)
KEGG pathway pmum00902
Organism: Prunus mume (Japanese apricot) (Eukaryotes > Plants > Eudicots > Rose family)
Derived from the reference map by orthology, which does not show that the pathway is active here.
Class: Metabolism > Metabolism of terpenoids and polyketides

Monoterpenoids (C10 terpenoids) are a group of terpenoids consisting of two isoprene units. They are derived from geranyl diphosphate (GPP). Most monoterpenoids are volatile oils with highly distinctive aromas and flavors, such as essential oils, turpentine, and oleoresins of coniferous plants. This map shows some examples. The monoterpene ketone l-menthone is specifically converted to l-menthol and d-neomenthol in mature peppermint leaves. The iridoids constitute a family of highly oxygenated monoterpenes, mixtures of which are present in many medicinal plants, such as valerian. They are derived from geraniol or nerol via oxidation of a terminal methyl group. The cyclopentane ring of loganin can itself be cleaved in a further P450-dependent step, leading to secologanin, which provides the carbon skeleton for many powerfully bioactive secondary metabolites of indole alkaloids.

## Reactions
* (6E)-8-Hydroxygeraniol => (6E)-8-Oxogeranial. (6E)-8-Hydroxygeraniol + 2 NADP+ <=> (6E)-8-Oxogeranial + 2 NADPH + 2 H+ (R08499, EC 1.1.1.324). Catalysed by 8-hydroxygeraniol dehydrogenase: 103335223, 103335236, 103335246, 103335256, 103335267, 103335277, 103335288, 103335298, 103335314, 103335323.
* (-)-Menthone => (+)-Neomenthol. (+)-Neomenthol + NADP+ <=> (-)-Menthone + NADPH + H+ (R02548, EC 1.1.1.208). Catalysed by (+)-neomenthol dehydrogenase: 103327052, 103330196, 103331876, 103331877, 103331880, 103331881, 103331896, 103331916, 103331918, 103331919, 103331920, 103336335, 103337493, 103344217, 103344416, 107880088, 107880101, 107880115, 107880120, 107880148, 107881153.
* Geranyl diphosphate => Geranyl phosphate. Geranyl diphosphate + H2O <=> Geranyl phosphate + Orthophosphate (R11551, EC 3.6.1.68). Catalysed by geranyl diphosphate phosphohydrolase: 103341413.
